Pathway: Biotin metabolism - Streptococcus ferus
KEGG pathway sfer00780
Organism: Streptococcus ferus (Prokaryotes > Bacteria > Bacilli > Streptococcus)
The steps and any description are KEGG's general ones. This genome's genes are matched to them by orthology.
Class: Metabolism > Metabolism of cofactors and vitamins

[Pimeloyl-ACP biosynthesis, BioC-BioH pathway, malonyl-ACP => pimeloyl-ACP (module M00572, partly present)]
Step 1: Malonyl-[acyl-carrier protein] => Malonyl-[acp] methyl ester. Reaction R09543. No gene is listed for this step.
Step 2: Malonyl-[acp] methyl ester => 3-Ketoglutaryl-[acp] methyl ester. Malonyl-[acp] methyl ester + Malonyl-[acyl-carrier protein] <=> 3-Ketoglutaryl-[acp] methyl ester + CO2 + Acyl-carrier protein (R10115, EC 2.3.1.179). Catalysed by 3-oxoacyl-[acyl-carrier-protein] synthase II: fabF (NCTC12278_01541).
Step 3: 3-Ketoglutaryl-[acp] methyl ester => 3-Hydroxyglutaryl-[acp] methyl ester. 3-Ketoglutaryl-[acp] methyl ester + NADPH + H+ <=> 3-Hydroxyglutaryl-[acp] methyl ester + NADP+ (R10116, EC 1.1.1.100). Catalysed by 3-oxoacyl-[acyl-carrier protein] reductase: fabG1 (NCTC12278_01444), fabG_1 (NCTC12278_01542).
Step 4: 3-Hydroxyglutaryl-[acp] methyl ester => Enoylglutaryl-[acp] methyl ester. 3-Hydroxyglutaryl-[acp] methyl ester <=> Enoylglutaryl-[acp] methyl ester + H2O (R10117, EC 4.2.1.59). Catalysed by 3-hydroxyacyl-[acyl-carrier-protein] dehydratase: fabZ (NCTC12278_01539).
Step 5: Enoylglutaryl-[acp] methyl ester => Glutaryl-[acp] methyl ester. Reaction R10118. No gene is listed for this step.
Step 6: Glutaryl-[acp] methyl ester => 3-Ketopimeloyl-[acp] methyl ester. Glutaryl-[acp] methyl ester + Malonyl-[acyl-carrier protein] <=> 3-Ketopimeloyl-[acp] methyl ester + CO2 + Acyl-carrier protein (R10119, EC 2.3.1.179). Catalysed by 3-oxoacyl-[acyl-carrier-protein] synthase II: fabF.
Step 7: 3-Ketopimeloyl-[acp] methyl ester => 3-Hydroxypimeloyl-[acp] methyl ester. 3-Ketopimeloyl-[acp] methyl ester + NADPH + H+ <=> 3-Hydroxypimeloyl-[acp] methyl ester + NADP+ (R10120, EC 1.1.1.100). Catalysed by 3-oxoacyl-[acyl-carrier protein] reductase: fabG1, fabG_1.
Step 8: 3-Hydroxypimeloyl-[acp] methyl ester => Enoylpimeloyl-[acp] methyl ester. 3-Hydroxypimeloyl-[acp] methyl ester <=> Enoylpimeloyl-[acp] methyl ester + H2O (R10121, EC 4.2.1.59). Catalysed by 3-hydroxyacyl-[acyl-carrier-protein] dehydratase: fabZ.
Step 9: Enoylpimeloyl-[acp] methyl ester => Pimeloyl-[acyl-carrier protein] methyl ester. Reaction R10122. No gene is listed for this step.
Step 10: Pimeloyl-[acyl-carrier protein] methyl ester => Pimeloyl-[acyl-carrier protein]. Reaction R09725. No gene is listed for this step.

[Further reactions]
- Biotin => Biotinyl-5'-AMP. ATP + Biotin <=> Diphosphate + Biotinyl-5'-AMP (R01074, EC 6.3.4.15). Catalysed by BirA family transcriptional regulator, biotin operon repressor / biotin---[acetyl-CoA-carboxylase] ligase: birA (NCTC12278_00618).
- Biotinyl-5'-AMP => Holo-[carboxylase]. Biotinyl-5'-AMP + Apo-[carboxylase] <=> AMP + Holo-[carboxylase] (R05145, EC 6.3.4.15). Catalysed by BirA family transcriptional regulator, biotin operon repressor / biotin---[acetyl-CoA-carboxylase] ligase: birA.
